# Base excision repair - Spiroplasma mirum ATCC 29335 SMCA
KEGG pathway smia03410
Organism: Spiroplasma mirum ATCC 29335 SMCA (Prokaryotes > Bacteria > Mycoplasmatota > Spiroplasma)
Derived from the reference map by orthology, which does not show that the pathway is active here.
Class: Genetic Information Processing > Replication and repair

Base excision repair (BER) is the predominant DNA damage repair pathway for the processing of small base lesions, derived from oxidation and alkylation damages. BER is normally defined as DNA repair initiated by lesion-specific DNA glycosylases and completed by either of the two sub-pathways: short-patch BER where only one nucleotide is replaced and long-patch BER where 2-13 nucleotides are replaced. Each sub-pathway of BER relies on the formation of protein complexes that assemble at the site of the DNA lesion and facilitate repair in a coordinated fashion. This process of complex formation appears to provide an increase in specificity and efficiency to the BER pathway, thereby facilitating the maintenance of genome integrity by preventing the accumulation of highly toxic repair intermediates.

## Genes
* P344_06805: hypothetical protein [K03648; EC 3.2.2.27]
* P344_01225: hypothetical protein [K03652; EC 3.2.2.21]
* P344_06975: hypothetical protein [K10563; EC 3.2.2.23, 4.2.99.18]
* P344_03780: endonuclease IV [K01151; EC 3.1.21.2]
* P344_07010: hypothetical protein [K02335; EC 2.7.7.7]
* P344_06395: hypothetical protein [K01972; EC 6.5.1.2]
